Campylobacter lari subsp. concheus LMG 11760
============================================

Carbohydrate-active enzymes of this genome, by CAZy family (locus or protein name [GenBank protein]).
Taxonomy ID: 1031536
Lineage: cellular organisms; Bacteria; Pseudomonadati; Campylobacterota; Epsilonproteobacteria; Campylobacterales; Campylobacteraceae; Campylobacter; Campylobacter lari; Campylobacter lari subsp. concheus
Glycoside Hydrolases (GH) in 4 proteins; GlycosylTransferases (GT) in 25 proteins; Carbohydrate Esterases (CE) in 1 proteins; Carbohydrate-Binding Modules (CBM) in 1 proteins

GH23
  CONCH_0731 (SlT) [AJC89146.1]
GH23+CBM50
  CONCH_0663 (MltD) [AJC89078.1]
GHnc
  CONCH_0012 [AJC88467.1]
  CONCH_0054 [AJC88506.1]
GT2
  CONCH_1188 (WaaV) [AJC89592.1]
  CONCH_1193 [AJC89597.1]
  CONCH_0314 [AJC88759.1]
  CONCH_1192 [AJC89596.1]
GT2+GT2
  CONCH_1196 [AJC89600.1]
GT4
  CONCH_1195 [AJC89599.1]
  CONCH_1202 (PglH) [AJC89606.1]
  CONCH_1203 (PglJ) [AJC89607.1]
  CONCH_1205 (PglA) [AJC89609.1]
GT8
  CONCH_1194 [AJC89598.1]
GT9
  CONCH_1187 (WaaF) [AJC89591.1]
  CONCH_1198 (WaaC) [AJC89602.1]
GT19
  CONCH_1323 (LpxB) [AJC89721.1]
GT25
  CONCH_1189 [AJC89593.1]
GT28
  CONCH_0762 (MurG) [AJC89175.1]
GT30
  CONCH_0952 (KdtA) [AJC89360.1]
GT51
  CONCH_1028 (PbpA) [AJC89435.1]
  CONCH_1443 (PbpB) [AJC89829.1]
GT66
  CONCH_1204 (PglB) [AJC89608.1]
GT82
  CONCH_1191 [AJC89595.1]
GT107+GT107
  CONCH_0326 (KpsC) [AJC88771.1]
GT119
  CONCH_0617 (RodA) [AJC89032.1]
  CONCH_0598 (FtsW) [AJC89017.1]
GTnc
  CONCH_0651 [AJC89066.1]
  CONCH_1275 (PseG) [AJC89673.1]
CE11
  CONCH_0215 (LpxC) [AJC88662.1]